Organism: Neisseria gonorrhoeae FA 1090. Proteins placed by automatic annotation (unreviewed entries).

Sub-pathway: XMP from IMP
Step 1 of 1: IMP dehydrogenase (EC 1.1.1.205). Genes: guaB (NGO_0799, Q5F8H4)
  IMP + NAD(+) + H2O = XMP + NADH + H(+) [RHEA:11708]

Pathway: XMP biosynthesis via de novo pathway (purine metabolism) in Neisseria gonorrhoeae FA 1090.
